A KEGG organism pathway
Organism: Staphylococcus nepalensis (Prokaryotes > Bacteria > Bacilli > Staphylococcus)
Genes are placed on KEGG's reference pathway by orthology. The organism may not use every step.

Genes:
* BJD96_10955: phosphopyruvate hydratase [K01689; EC 4.2.1.11]
* BJD96_08280: polyribonucleotide nucleotidyltransferase [K00962; EC 2.7.7.8]
* BJD96_10935: ribonuclease R [K12573; EC 3.1.13.1]
* BJD96_04390: ATP-dependent RNA helicase [K05592; EC 5.6.2.7]
* BJD96_06895: recombinase RecQ [K03654; EC 5.6.2.4]
* BJD96_11265: ATP-dependent DNA helicase RecQ [K03654; EC 5.6.2.4]
* BJD96_04195: transcription termination factor Rho [K03628]
* BJD96_08220: ribonuclease Y [K18682; EC 3.1.-.-]
* BJD96_08275: Zn-dependent hydrolase [K12574; EC 3.1.-.-]
* BJD96_09485: ribonuclease J [K12574; EC 3.1.-.-]
* BJD96_05900: 6-phosphofructokinase [K00850; EC 2.7.1.11]
* BJD96_06445: molecular chaperone DnaK [K04043]
* BJD96_04700: chaperonin GroL [K04077; EC 5.6.1.7]
* BJD96_08115: RNA chaperone Hfq [K03666]
* BJD96_02535: RNA degradosome polyphosphate kinase [K00937; EC 2.7.4.1]

The pathway described above: RNA degradation - Staphylococcus nepalensis
KEGG pathway snl03018
Class: Genetic Information Processing > Folding, sorting and degradation

The correct processing, quality control and turnover of cellular RNA molecules are critical to many aspects in the expression of genetic information. In eukaryotes, two major pathways of mRNA decay exist and both pathways are initiated by poly(A) shortening of the mRNA. In the 5' to 3' pathway, this is followed by decapping which then permits the 5' to 3' exonucleolytic degradation of transcripts. In the 3' to 5' pathway, the exosome, a large multisubunit complex, plays a key role. The exosome exists in archaeal cells, too. In bacteria, endoribonuclease E, a key enzyme involved in RNA decay and processing, organizes a protein complex called degradosome. RNase E or R interacts with the phosphate-dependent exoribonuclease polynucleotide phosphorylase, DEAD-box helicases, and additional factors in the RNA-degrading complex.
